One subsystem of EMBL GEMs Mycobacterium litorale F4, a genome-scale metabolic model of Mycobacterium litorale F4: 3 reactions and 9 genes.
The model file names no subsystems; reactions are grouped by the subsystem or pathway that their identifiers have in BiGG, VMH, KEGG or MetaCyc, so a group may be only a fragment of its pathway.

- Crotonoyl-CoA + H+ + NADH -> Butanoyl-CoA + NAD+ in the cytosol. Acyl-CoA dehydrogenase (butanoyl-CoA) (EC 1.3.99.2), encoded by WP_078017400.1 or WP_078018801.1 or WP_078019883.1 or WP_078020481.1.
- H+ + Trans-Hex-2-enoyl-CoA + NADH -> Hexanoyl-CoA (n-C6:0CoA) + NAD+ in the cytosol. Acyl-CoA dehydrogenase (hexanoyl-CoA) (EC 1.3.1.44), encoded by WP_078019883.1 or WP_078020481.1.
- ATP + CoA + Tetradecanoate (n-C14:0) -> AMP + Diphosphate + Tetradecanoyl-CoA (n-C14:0CoA) in the cytosol. Fatty acid  CoA ligase  tetradecanoate, encoded by WP_078017399.1 or WP_078017701.1 or WP_078018404.1 or WP_078020299.1 or WP_078021092.1.

Subsystem: Fatty Acid Degradation